Glutamate metabolism in Nocardia jejuensis NBRC 103114
Subsystem of EMBL GEMs Nocardia jejuensis NBRC 103114, a genome-scale metabolic model of Nocardia jejuensis NBRC 103114. It holds 6 reactions and 8 genes.
The model file names no subsystems; reactions are grouped by the subsystem or pathway that their identifiers have in BiGG, VMH, KEGG or MetaCyc, so a group may be only a fragment of its pathway.

- L-Glutamine + H2O => L-Glutamate + Ammonium in the periplasm. Glutaminase (EC 6.3.5.5), encoded by WP_067693083.1.
- ATP + L-Glutamate + Ammonium => ADP + L-Glutamine + H+ + Phosphate in the cytosol. Glutamine synthetase (EC 6.3.1.2), encoded by WP_084478530.1.
- L-Glutamine + H2O => L-Glutamate + Ammonium in the cytosol. Glutaminase (EC 6.3.5.5), encoded by WP_067693083.1 or WP_084479200.1.
- L-Glutamate + H+ => 4-Aminobutanoate + CO2 in the cytosol. Glutamate Decarboxylase (EC 4.1.1.15), encoded by WP_067697354.1 or WP_067704630.1.
- L-Glutamate + H2O + NAD+ => 2-Oxoglutarate + H+ + NADH + Ammonium in the cytosol. Glutamate dehydrogenase  NAD (EC 1.4.1.4), encoded by WP_067699760.1.
- 2-Oxoglutarate + L-Glutamine + H+ + NADPH => 2 L-Glutamate + NADP+ in the cytosol. Glutamate synthase (NADPH) (EC 1.4.1.13), encoded by WP_067696620.1 and WP_067696623.1.

Genes: WP_084478530.1, WP_067697354.1, WP_067704630.1, WP_067699760.1, WP_067693083.1, WP_084479200.1, WP_067696620.1, WP_067696623.1